Propanoate degradation in Streptomyces olivochromogenes

Class: Organic acid metabolism. Proteins placed by automatic annotation (unreviewed entries).

Member: aconitate hydratase (EC 4.2.1.3). Genes: SO3561_05283 (A0A250VHT2)
  citrate = D-threo-isocitrate [RHEA:10336]
Member: 3-isopropylmalate dehydratase (EC 4.2.1.33). Genes: leuC (SO3561_03138, A0A250VC63)
  (2R,3S)-3-isopropylmalate = (2S)-2-isopropylmalate [RHEA:32287]
